One subsystem of EMBL GEMs Bordetella pertussis Tohama I, a genome-scale metabolic model of Bordetella pertussis Tohama I: 6 reactions and 9 genes.
The model file names no subsystems; reactions are grouped by the subsystem or pathway that their identifiers have in BiGG, VMH, KEGG or MetaCyc, so a group may be only a fragment of its pathway.

reaction | equation | compartment | EC | gene rule | PMID
Phosphoglycerate dehydrogenase | 3-Phospho-D-glycerate + NAD+ -> 3-Phosphohydroxypyruvate + H+ + NADH | cytosol | 1.1.1.95 | NP_879048.1 or NP_881815.1 | -
Phosphoserine transaminase | 3-Phosphohydroxypyruvate + L-Glutamate -> 2-Oxoglutarate + O-Phospho-L-serine | cytosol | 2.6.1.52 | NP_879746.1 | -
Phosphoserine phosphatase (L-serine) | H2O + O-Phospho-L-serine -> Phosphate + L-Serine | cytosol | 3.1.3.3 | NP_879125.1 or NP_879673.1 | -
Glycine hydroxymethyltransferase, reversible | L-Serine + 5,6,7,8-Tetrahydrofolate <-> Glycine + H2O + 5,10-Methylenetetrahydrofolate | cytosol | 2.1.2.1 | NP_881531.1 | -
L-serine deaminase | L-Serine -> Ammonium + Pyruvate | cytosol | 4.3.1.19 | NP_879036.1 or NP_879613.1 or NP_880030.1 | -
L-threonine dehydrogenase | NAD+ + L-Threonine -> L-2-Amino-3-oxobutanoate + H+ + NADH | cytosol | 1.1.1.103 | - | -

Subsystem: Glycine and Serine Metabolism